Amino acid metabolism > shikimate group amino acid biosynthesis > phenylalanine and tyrosine > arogenate dehydrogenase (ADH)
Arabidopsis thaliana, MapMan bin assignment (MapMan store resource 532)

Identifier: 4.5.2.3
Parent bin: Amino acid metabolism > shikimate group amino acid biosynthesis > phenylalanine and tyrosine

Genes assigned to this bin (2):
- AT1G15710 (prephenate dehydrogenase family protein)
- AT5G34930 (arogenate dehydrogenase)
